AMP biosynthesis via de novo pathway in Jeotgalicoccus meleagridis

Class: Purine metabolism. Proteins placed by automatic annotation (unreviewed entries).

Sub-pathway: AMP from IMP
Step 1 of 2: adenylosuccinate synthase (EC 6.3.4.4). Genes: purA (JEODO184_00350, A0A6V7R3N8)
  IMP + L-aspartate + GTP = N(6)-(1,2-dicarboxyethyl)-AMP + GDP + phosphate + 2 H(+) [RHEA:15753]
Step 2 of 2: adenylosuccinate lyase (EC 4.3.2.2). Genes: purB (JEODO184_00833, A0A6V7RCA2)
  (2S)-2-[5-amino-1-(5-phospho-beta-D-ribosyl)imidazole-4-carboxamido]succinate = 5-amino-1-(5-phospho-beta-D-ribosyl)imidazole-4-carboxamide + fumarate [RHEA:23920]
  N(6)-(1,2-dicarboxyethyl)-AMP = fumarate + AMP [RHEA:16853]
